Cell cycle organisation > DNA replication > telomere replication > telomeric dsDNA-binding protein
Solanum lycopersicum, MapMan bin assignment (PLAZA 5.0)

Identifier: 13.2.5.3
Parent bin: Cell cycle organisation > DNA replication > telomere replication

Genes assigned to this bin (10):
LOC101245372, LOC101246932, LOC101252503, LOC101255102, LOC101255981, LOC101268308, Solyc03g121990.4, Solyc10g080300.1, Solyc11g069850.3, TBP1
